Organism: Brassica napus
Source: PlantRegMap
Method: promoter motif matches that lie in conserved elements or pass the FunTFBS conservation filter

Targets with a functional binding site (FunTFBS) (133):
BnaC03g17590D, BnaC07g49450D, BnaC02g20880D, BNAC05G04010D, BnaA04g14640D, BnaA07g01610D, BnaA07g29730D, BnaA07g14900D, BnaA02g09980D, BnaA06g09930D, BnaA06g28210D, BnaA03g02800D, BnaA04g07190D, BnaC03g24120D, BnaA01g01040D, BnaA07g29000D, BnaA06g27110D, BnaA09g57240D, BnaC04g37450D, BnaC08g36860D, BnaA07g20730D, BnaC02g14770D, BnaA07g08750D, BnaA03g28850D, BnaA01g31480D,
BnaC04g34860D, BnaA02g33220D, BnaC08g32660D, BnaA10g14750D, BnaA08g24570D, BnaC03g15120D, BnaA06g03640D, BnaC07g36400D, BnaC07g28680D, BnaC05g06560D, BnaC08g49760D, BnaC04g39140D, BnaAnng23920D, BnaC05g23330D, BnaA03g47110D, BnaCnng30540D, BnaC07g46250D, BnaAnng07830D, BnaC07g39280D, BnaC07g11380D, BnaC03g10110D, BnaA10g20300D, BnaA08g16870D, BnaC07g46980D, BnaA02g06340D,
BnaA03g12370D, BNAA09G26720D, BnaA06g35060D, BnaAnng13780D, BnaC06g06180D, BnaA09g44320D, BnaC03g35100D, BnaC07g50000D, BnaC05g05550D, BnaC06g26250D, BnaAnng07820D, BnaC08g41720D, BnaCnng20200D, BnaA09g09260D, BnaA10g11960D, BnaA09g01540D, BnaA10g00280D, BnaC04g27460D, BnaCnng04690D, BnaA09g48410D, BnaC06g32940D, BnaC07g47330D, BnaA06g37150D, BnaAnng18240D, BnaA01g01400D,
BnaC04g32220D, BnaAnng18250D, BnaC03g60640D, BnaC06g20610D, BnaC03g57320D, BnaA10g21340D, BnaC06g02150D, BnaC06g01770D, BnaCnng34470D, BnaC01g14090D, BnaC04g32230D, BnaC03g01510D, BnaC05g41830D, BnaC01g11760D, BnaC02g37340D, BnaC01g02400D, BnaA03g00490D, BnaC05g40700D, BnaA09g00170D, BnaA03g20190D, BnaC05g05240D, BnaA09g27330D, BnaC09g03530D, BnaA06g04380D, BnaC02g32160D,
BnaC09g00690D, BnaC05g44250D, BnaC03g39820D, BnaC04g06020D, BnaA05g08410D, BnaC06g32100D, BnaA02g31750D, BnaA07g16890D, BnaA09g40340D, BnaCnng42030D, BnaA02g28120D, BNAC03G00470D, BnaA01g37370D, BnaCnng26850D, BnaA02g29290D, BnaA10g21200D, BnaC04g39280D, BnaA03g55610D, BnaA07g17520D, BnaA10g06260D, BnaA04g05200D, BnaC03g34010D, BnaA08g01110D, BnaA01g28740D, BnaC01g02070D,
BnaA05g01520D, BnaA05g27660D, BnaC06g43490D, BnaCnng19880D, BnaC08g42660D, BnaC09g45380D, BnaA01g13470D, BnaC07g38970D

Regulon: BnaCnng59700D targets
